Organism: Manihot esculenta
Source: MapMan bin assignment (MapMan store resource 540)

Genes assigned to this bin (3):
- LOC110612901 (CDT1-like protein a, chloroplastic)
- LOC110627872 (CDT1-like protein a, chloroplastic)
- LOC110607440 (CDT1-like protein a, chloroplastic)

MapMan bin: Cell division > DNA replication > preinitiation > helicase auxiliary factor (CDT1)
Identifier: 13.1.1.3
Parent bin: Cell division > DNA replication > preinitiation
